Organism: Rivihabitans pingtungensis. Proteins placed by automatic annotation (unreviewed entries).

Sub-pathway: pyridoxine 5'-phosphate from D-erythrose 4-phosphate
Step 3 of 5: phosphoserine transaminase (EC 2.6.1.52). Genes: serC (DFR34_10130, A0A318KVE9)
  4-(phosphooxy)-L-threonine + 2-oxoglutarate = (R)-3-hydroxy-2-oxo-4-phosphooxybutanoate + L-glutamate [RHEA:16573]
  O-phospho-L-serine + 2-oxoglutarate = 3-phosphooxypyruvate + L-glutamate [RHEA:14329]
Step 4 of 5: 4-hydroxythreonine-4-phosphate dehydrogenase (EC 1.1.1.262). Genes: pdxA (DFR34_12133, A0A318KGD7)
  4-(phosphooxy)-L-threonine + NAD(+) = 3-amino-2-oxopropyl phosphate + CO2 + NADH [RHEA:32275]
Step 5 of 5: pyridoxine 5'-phosphate synthase (EC 2.6.99.2). Genes: pdxJ (DFR34_101188, A0A318L1X5)
  3-amino-2-oxopropyl phosphate + 1-deoxy-D-xylulose 5-phosphate = pyridoxine 5'-phosphate + phosphate + 2 H2O + H(+) [RHEA:15265]

Pathway: pyridoxine 5'-phosphate biosynthesis (cofactor biosynthesis) in Rivihabitans pingtungensis.
